Regulon: Manes.14G029600 targets
Species: Manihot esculenta
Database: PlantRegMap
Method: promoter motif matches that lie in conserved elements or pass the FunTFBS conservation filter

Targets with a functional binding site (FunTFBS) (20):
Manes.01G153000, Manes.03G015400, Manes.03G146500, Manes.03G168600, Manes.03G171900, Manes.06G068900, Manes.06G069000, Manes.06G070600, Manes.06G111500, Manes.07G013900, Manes.07G126500, Manes.12G110300, Manes.13G099600, Manes.13G120100, Manes.14G007900, Manes.14G034600, Manes.14G088900, Manes.14G102600, Manes.16G033600, Manes.17G110100

Targets with a motif in a conserved element (114):
Manes.11G072500, Manes.15G057500, Manes.15G112900, Manes.16G064900, Manes.01G221100, Manes.16G083300, Manes.07G077000, Manes.05G154100, Manes.09G139300, Manes.12G038200, Manes.18G016500, Manes.05G016300, Manes.18G017500, Manes.05G024300, Manes.05G039300, Manes.05G195100, Manes.13G040400, Manes.03G090100, Manes.14G113500, Manes.07G035300, Manes.03G111500, Manes.16G137300, Manes.10G087200, Manes.09G008500, Manes.03G024700,
Manes.14G089500, Manes.06G031800, Manes.12G013600, Manes.03G156300, Manes.14G161500, Manes.09G017900, Manes.18G123600, Manes.S010700, Manes.15G082500, Manes.18G069800, Manes.16G030500, Manes.18G040400, Manes.18G058900, Manes.16G121500, Manes.09G054800, Manes.01G238800, Manes.14G116700, Manes.12G039000, Manes.05G025800, Manes.05G152700, Manes.02G007600, Manes.02G092200, Manes.16G012600, Manes.06G126300, Manes.05G175800,
Manes.11G099600, Manes.14G132700, Manes.16G036300, Manes.01G116800, Manes.13G115000, Manes.11G120300, Manes.11G017400, Manes.05G003300, Manes.01G125000, Manes.01G004600, Manes.08G074200, Manes.02G155000, Manes.13G017600, Manes.13G047200, Manes.17G101400, Manes.09G079300, Manes.S038100, Manes.05G017000, Manes.10G152500, Manes.11G162000, Manes.13G145100, Manes.06G002700, Manes.05G186500, Manes.09G188700, Manes.09G046700,
Manes.15G004600, Manes.08G051800, Manes.12G081700, Manes.02G027000, Manes.05G027000, Manes.15G154000, Manes.03G058700, Manes.09G059100, Manes.12G119300, Manes.05G202700, Manes.09G151400, Manes.03G001600, Manes.14G055600, Manes.18G103800, Manes.06G028200, Manes.04G006600, Manes.08G018300, Manes.12G110200, Manes.12G033300, Manes.16G136800, Manes.03G009800, Manes.15G163200, Manes.03G114200, Manes.02G198400, Manes.14G065700,
Manes.18G077700, Manes.03G156200, Manes.05G037100, Manes.13G130300, Manes.02G016600, Manes.06G111900, Manes.12G119200, Manes.01G151200, Manes.03G091700, Manes.01G061200, Manes.09G019400, Manes.04G146400, Manes.12G065000, Manes.17G027800
